Chorismate biosynthesis in Desulfofarcimen acetoxidans DSM 771

Class: Metabolic intermediate biosynthesis. Proteins placed by automatic annotation (unreviewed entries).

Sub-pathway: chorismate from D-erythrose 4-phosphate and phosphoenolpyruvate
Step 2 of 7: 3-dehydroquinate synthase (EC 4.2.3.4). Genes: aroB (Dtox_0778, C8W224)
  7-phospho-2-dehydro-3-deoxy-D-arabino-heptonate = 3-dehydroquinate + phosphate [RHEA:21968]
Step 3 of 7: 3-dehydroquinate dehydratase (EC 4.2.1.10). Genes: aroQ (Dtox_2695, C8W178)
  3-dehydroquinate = 3-dehydroshikimate + H2O [RHEA:21096]
Step 4 of 7: shikimate dehydrogenase (NADP(+)) (EC 1.1.1.25). Genes: aroE (Dtox_2746, C8W1Q3)
  shikimate + NADP(+) = 3-dehydroshikimate + NADPH + H(+) [RHEA:17737]
Step 5 of 7: shikimate kinase (EC 2.7.1.71). Genes: aroK (Dtox_2745, C8W1Q2)
  shikimate + ATP = 3-phosphoshikimate + ADP + H(+) [RHEA:13121]
Step 6 of 7: 3-phosphoshikimate 1-carboxyvinyltransferase (EC 2.5.1.19). Genes: aroA (Dtox_0776, C8W222)
  3-phosphoshikimate + phosphoenolpyruvate = 5-O-(1-carboxyvinyl)-3-phosphoshikimate + phosphate [RHEA:21256]
Step 7 of 7: chorismate synthase (EC 4.2.3.5). Genes: aroC (Dtox_0777, C8W223)
  5-O-(1-carboxyvinyl)-3-phosphoshikimate = chorismate + phosphate [RHEA:21020]
